Chromatin organisation > post-translational histone modification > PRC1 bifunctional histone ubiquitination and methylation reader complex > core components > modification writer component RING1
Lupinus albus, MapMan bin assignment (PLAZA 5.0)

Identifier: 12.3.6.1.2
Parent bin: Chromatin organisation > post-translational histone modification > PRC1 bifunctional histone ubiquitination and methylation reader complex > core components

Genes assigned to this bin (6):
Lalb_Chr16g0383921 Lalb_Chr09g0327761 Lalb_Chr22g0356651 Lalb_Chr24g0399941 Lalb_Chr24g0399931 Lalb_Chr14g0367051
